Organism: Homo sapiens

Components:
- ZNF593 (Zinc finger protein 593, UniProt O00488)
- TNFRSF13B (Tumor necrosis factor receptor superfamily member 13B, UniProt O14836)
- MAGEB4 (Melanoma-associated antigen B4, UniProt O15481)
- RNASEH1 (Ribonuclease H1, UniProt O60930)
- SCAF4 (SR-related and CTD-associated factor 4, UniProt O95104)
- C1QBP (Complement component 1 Q subcomponent-binding protein, mitochondrial, UniProt Q07021)
- RBM26 (RNA-binding protein 26, UniProt Q5T8P6)
- BNC2 (Zinc finger protein basonuclin-2, UniProt Q6ZN30)
- BHLHA15 (Class A basic helix-loop-helix protein 15, UniProt Q7RTS1)
- RBM23 (Probable RNA-binding protein 23, UniProt Q86U06)
- ZNF579 (Zinc finger protein 579, UniProt Q8NAF0)
- CMAS (N-acylneuraminate cytidylyltransferase, UniProt Q8NFW8)
- CHCHD10 (Coiled-coil-helix-coiled-coil-helix domain-containing protein 10, mitochondrial, UniProt Q8WYQ3)
- ZFP91 (E3 ubiquitin-protein ligase ZFP91, UniProt Q96JP5)
- LSM14B (Protein LSM14 homolog B, UniProt Q9BX40)
- RBM27 (RNA-binding protein 27, UniProt Q9P2N5)
- KLF13 (Krueppel-like factor 13, UniProt Q9Y2Y9)
- LUC7L2 (Putative RNA-binding protein Luc7-like 2, UniProt Q9Y383)
- CHCHD2 (Coiled-coil-helix-coiled-coil-helix domain-containing protein 2, UniProt Q9Y6H1)

hu.MAP: huMAP3_14804.1
Evidence: machine learning method evidence used in automatic assertion (ECO:0008004)

Complex: Predicted complex BHLHA15-BNC2-C1QBP-CHCHD10 and others
Complex Portal accession: CPX-24473